Pathway: Chloroalkane and chloroalkene degradation - Erysipelothrix amsterdamensis
KEGG pathway eams00625
Organism: Erysipelothrix amsterdamensis (Prokaryotes > Bacteria > other Bacillota > Erysipelothrix)
Genes are placed on KEGG's reference pathway by orthology. The organism may not use every step.
Only part of this genome's gene assignments is listed here.
Class: Metabolism > Xenobiotics biodegradation and metabolism

## Reactions
  trans-3-Chloro-2-propene-1-ol => trans-3-Chloroallyl aldehyde. trans-3-Chloro-2-propene-1-ol + NAD+ <=> trans-3-Chloroallyl aldehyde + NADH + H+ (R05233, EC 1.1.1.1). Catalysed by acetaldehyde dehydrogenase / alcohol dehydrogenase: adhE (ERYAMS_01468).
  cis-3-Chloro-2-propene-1-ol => cis-3-Chloroallyl aldehyde. cis-3-Chloro-2-propene-1-ol + NAD+ <=> cis-3-Chloroallyl aldehyde + NADH + H+ (R05234, EC 1.1.1.1). Catalysed by acetaldehyde dehydrogenase / alcohol dehydrogenase: adhE.
